Organism: Rattus norvegicus (translated from human by orthology)
Evidence: text mining, prediction, high-throughput screens or automatic expansion of pathway diagrams; not curated as such by hand

Text-mined or predicted regulation:
Transcription factors without a cited paper, each regulates transcription of [this gene product]: A0A0G2JSI8, A0A8I5ZMQ8, Egr1, Ets1, Fos, Foxp1, Gata2, Gata3, Hnf4a, Tfap2c [PAZAR, DoRothEA confidence D]; Batf, Bdp1, Ep300, Gtf2b, Hsf1, Nr3c1, Polr3a, Tbp [ENCODE-proximal]; Nfya, Nfyb [ReMap, DoRothEA confidence D]; Usf2 [ARACNe-GTEx, ReMap, DoRothEA confidence C]

Target: Borcs6
Identifier: Q66H43
Protein name: BLOC-1-related complex subunit 6